Fatty Acid Metabolism in Streptomyces sulphureus DSM 40104
Subsystem of EMBL GEMs Streptomyces sulphureus DSM 40104, a genome-scale metabolic model of Streptomyces sulphureus DSM 40104. It holds 11 reactions and 7 genes.
The model file names no subsystems; reactions are grouped by the subsystem or pathway that their identifiers have in BiGG, VMH, KEGG or MetaCyc, so a group may be only a fragment of its pathway.

reaction | equation | compartment | EC | gene rule | PMID
FAO10 | ATP + 9 CoA + 7 FAD + 8 H2O + 8 NAD+ + Octadecenoate (n-C18:1) -> 9 Acetyl-CoA + AMP + 7 FADH2 + 8 H+ + 8 NADH + Diphosphate | cytosol | - | WP_019544209.1 and WP_019544952.1 and WP_019546782.1 and WP_019546783.1 | -
FAO11 | ATP + 8 CoA + 6 FAD + 7 H2O + Hexadecenoate (n-C16:1) + 7 NAD+ -> 8 Acetyl-CoA + AMP + 6 FADH2 + 7 H+ + 7 NADH + Diphosphate | cytosol | - | WP_019544209.1 and WP_019544952.1 and WP_019546782.1 and WP_019546783.1 | -
FAS140: Fatty acid synthase  n C140 | Dodecanoate (n-C12:0) + 3 H+ + Malonyl-CoA + 2 NADPH -> CO2 + CoA + H2O + 2 NADP+ + Tetradecanoate (n-C14:0) | cytosol | 2.3.1.85 | WP_019546126.1 | -
FAO1: Fatty acid oxidation (tetradecanoate) | ATP + 7 CoA + 6 FAD + 6 H2O + 6 NAD+ + Tetradecanoate (n-C14:0) -> 7 Acetyl-CoA + AMP + 6 FADH2 + 6 H+ + 6 NADH + Diphosphate | cytosol | - | WP_019544209.1 and WP_019544952.1 and WP_019546782.1 and WP_019546783.1 | -
MCD: Malonyl-CoA Decarboxylase cytoplasmic | H+ + Malonyl-CoA -> Acetyl-CoA + CO2 | cytosol | 4.1.1.9 | WP_019543979.1 | -
PLCD | H2O + Phosphatidyl 1D myo inositol -> 1,2-Diacyl-sn-glycerol (dihexadecanoyl, n-C16:0) + H+ + 1D-myo-Inositol 1-phosphate | cytosol | - | WP_019544096.1 | -
PLIPA1E160 | H2O + Phosphatidylethanolamine (dihexadecanoyl, n-C16:0) -> 2-Acyl-sn-glycero-3-phosphoethanolamine (n-C16:0) + H+ + Hexadecanoate (n-C16:0) | cytosol | 3.1.1.32 | - | -
FAO2: Fatty acid oxidation (n-C16:0) | ATP + 8 CoA + 7 FAD + 7 H2O + Hexadecanoate (n-C16:0) + 7 NAD+ -> 8 Acetyl-CoA + AMP + 7 FADH2 + 7 H+ + 7 NADH + Diphosphate | cytosol | - | WP_019544209.1 and WP_019544952.1 and WP_019546782.1 and WP_019546783.1 | -
PLIPA1E180 | H2O + Phosphatidylethanolamine (dioctadecanoyl, n-C18:0) -> 2-Acyl-sn-glycero-3-phosphoethanolamine (n-C18:0) + H+ + Octadecanoate (n-C18:0) | cytosol | 3.1.1.32 | - | -
FAO3: Fatty acid oxidation (octadecanoate) | ATP + 9 CoA + 8 FAD + 8 H2O + 8 NAD+ + Octadecanoate (n-C18:0) -> 9 Acetyl-CoA + AMP + 8 FADH2 + 8 H+ + 8 NADH + Diphosphate | cytosol | - | WP_019544209.1 and WP_019544952.1 and WP_019546782.1 and WP_019546783.1 | -
FAS200 | 3 H+ + Malonyl-CoA + 2 NADPH + Octadecanoate (n-C18:0) -> CO2 + CoA + H2O + 2 NADP+ + Arachidic acid | cytosol | - | - | -

Genes: WP_019544209.1, WP_019544952.1, WP_019546782.1, WP_019546783.1, WP_019546126.1, WP_019543979.1, WP_019544096.1